Pathway: Cysteine and methionine metabolism - Pseudoalteromonas issachenkonii
KEGG pathway pia00270
Organism: Pseudoalteromonas issachenkonii (Prokaryotes > Bacteria > other Gammaproteobacteria > Pseudoalteromonas)
Derived from the reference map by orthology, which does not show that the pathway is active here.
Only part of this genome's gene assignments is listed here.
Class: Metabolism > Amino acid metabolism

## Reactions
- 5'-Methylthioadenosine => 5-Methylthio-D-ribose. 5'-Methylthioadenosine + H2O <=> Adenine + 5-Methylthio-D-ribose (R01401, EC 3.2.2.9). Catalysed by adenosylhomocysteine nucleosidase: PI2015_0625.
- S-Methyl-5-thio-D-ribose 1-phosphate <=> S-Methyl-5-thio-D-ribulose 1-phosphate (R04420, EC 5.3.1.23). Catalysed by methylthioribose-1-phosphate isomerase: PI2015_2938.
- 4-Phospho-L-aspartate => L-Aspartate 4-semialdehyde. L-Aspartate 4-semialdehyde + Orthophosphate + NADP+ <=> 4-Phospho-L-aspartate + NADPH + H+ (R02291, EC 1.2.1.11). Catalysed by aspartate-semialdehyde dehydrogenase: PI2015_3620.
- S-Adenosyl-L-homocysteine => S-Ribosyl-L-homocysteine. S-Adenosyl-L-homocysteine + H2O <=> S-Ribosyl-L-homocysteine + Adenine (R00194, EC 3.2.2.9). Catalysed by adenosylhomocysteine nucleosidase: PI2015_0625.
- O-Acetyl-L-serine + Hydrogen sulfide => L-Cysteine. O-Acetyl-L-serine + Hydrogen sulfide <=> L-Cysteine + Acetate (R00897, EC 2.5.1.47). Catalysed by cysteine synthase: PI2015_1103.
- 3-Sulfino-L-alanine => 3-Sulfinylpyruvate. 3-Sulfino-L-alanine + 2-Oxoglutarate <=> 3-Sulfinylpyruvate + L-Glutamate (R02619, EC 2.6.1.1). Catalysed by aspartate aminotransferase: PI2015_1002.
- L-Cysteine <=> Mercaptopyruvate. L-Cysteine + 2-Oxoglutarate <=> Mercaptopyruvate + Glutamate (R00896, EC 2.6.1.1). Catalysed by aspartate aminotransferase: PI2015_1002.
- L-Cysteate <=> 3-Sulfopyruvate. L-Cysteate + 2-Oxoglutarate <=> 3-Sulfopyruvate + L-Glutamate (R02433, EC 2.6.1.1). Catalysed by aspartate aminotransferase: PI2015_1002.
- O-Phospho-L-serine <=> 3-Phosphonooxypyruvate. O-Phospho-L-serine + 2-Oxoglutarate <=> 3-Phosphonooxypyruvate + L-Glutamate (R04173, EC 2.6.1.52). Catalysed by phosphoserine aminotransferase: PI2015_1420.
- 3-Phosphonooxypyruvate <=> 3-Phospho-D-glycerate. 3-Phospho-D-glycerate + NAD+ <=> 3-Phosphonooxypyruvate + NADH + H+ (R01513, EC 1.1.1.95). Catalysed by D-3-phosphoglycerate dehydrogenase / 2-oxoglutarate reductase: PI2015_2331.
- O-Phospho-L-serine => L-Cysteine. O-Phospho-L-serine + Hydrogen sulfide <=> L-Cysteine + Orthophosphate (R07274, EC 2.5.1.47). Catalysed by cysteine synthase: PI2015_1103.

## Modules complete in this genome
- Cysteine biosynthesis, serine => cysteine (M00021)
